A KEGG organism pathway
Organism: Frigidibacter mobilis (Prokaryotes > Bacteria > Alphaproteobacteria > Frigidibacter)
Projected from a reference pathway through KEGG orthologs, so not all of it need apply to this organism.

[Reaction sequence 1]
(1) L-Aspartate => 4-Phospho-L-aspartate. ATP + L-Aspartate <=> ADP + 4-Phospho-L-aspartate (R00480, EC 2.7.2.4). Catalysed by aspartate kinase: AKL17_3496.
(2) 4-Phospho-L-aspartate => L-Aspartate 4-semialdehyde. L-Aspartate 4-semialdehyde + Orthophosphate + NADP+ <=> 4-Phospho-L-aspartate + NADPH + H+ (R02291, EC 1.2.1.11). Catalysed by aspartate-semialdehyde dehydrogenase: AKL17_4673.
(3) L-Aspartate 4-semialdehyde => (2S,4S)-4-Hydroxy-2,3,4,5-tetrahydrodipicolinate. L-Aspartate 4-semialdehyde + Pyruvate <=> (2S,4S)-4-Hydroxy-2,3,4,5-tetrahydrodipicolinate + H2O (R10147, EC 4.3.3.7). Catalysed by 4-hydroxy-tetrahydrodipicolinate synthase: AKL17_3833, AKL17_3879, AKL17_1990, AKL17_0033, AKL17_0342.
(4) (2S,4S)-4-Hydroxy-2,3,4,5-tetrahydrodipicolinate => 2,3,4,5-Tetrahydrodipicolinate. 2,3,4,5-Tetrahydrodipicolinate + NAD+ + H2O <=> (2S,4S)-4-Hydroxy-2,3,4,5-tetrahydrodipicolinate + NADH + H+ (R04198, EC 1.17.1.8). Catalysed by 4-hydroxy-tetrahydrodipicolinate reductase: AKL17_4194. Alternatively: 2,3,4,5-Tetrahydrodipicolinate + NADP+ + H2O <=> (2S,4S)-4-Hydroxy-2,3,4,5-tetrahydrodipicolinate + NADPH + H+ (R04199, EC 1.17.1.8). Catalysed by 4-hydroxy-tetrahydrodipicolinate reductase: AKL17_4194.
(5) 2,3,4,5-Tetrahydrodipicolinate => N-Succinyl-2-L-amino-6-oxoheptanedioate. Succinyl-CoA + 2,3,4,5-Tetrahydrodipicolinate + H2O <=> CoA + N-Succinyl-2-L-amino-6-oxoheptanedioate (R04365, EC 2.3.1.117). Catalysed by 2,3,4,5-tetrahydropyridine-2,6-dicarboxylate N-succinyltransferase: AKL17_4152.
(6) N-Succinyl-2-L-amino-6-oxoheptanedioate <=> N-Succinyl-LL-2,6-diaminoheptanedioate. N-Succinyl-LL-2,6-diaminoheptanedioate + 2-Oxoglutarate <=> N-Succinyl-2-L-amino-6-oxoheptanedioate + L-Glutamate (R04475, EC 2.6.1.17). Catalysed by acetylornithine/N-succinyldiaminopimelate aminotransferase: AKL17_1188.
(7) N-Succinyl-LL-2,6-diaminoheptanedioate => LL-2,6-Diaminoheptanedioate. N-Succinyl-LL-2,6-diaminoheptanedioate + H2O <=> Succinate + LL-2,6-Diaminoheptanedioate (R02734, EC 3.5.1.18). Catalysed by succinyl-diaminopimelate desuccinylase: AKL17_3623, AKL17_4146.
(8) LL-2,6-Diaminoheptanedioate <=> meso-2,6-Diaminoheptanedioate (R02735, EC 5.1.1.7). Catalysed by diaminopimelate epimerase: AKL17_4243.
(9) meso-2,6-Diaminoheptanedioate => L-Lysine. meso-2,6-Diaminoheptanedioate <=> L-Lysine + CO2 (R00451, EC 4.1.1.20). Catalysed by diaminopimelate decarboxylase: AKL17_0168.

[Further reactions]
* meso-2,6-Diaminoheptanedioate => UDP-N-acetylmuramoyl-L-alanyl-gamma-D-glutamyl-meso-2,6-diaminopimelate. ATP + UDP-N-acetylmuramoyl-L-alanyl-D-glutamate + meso-2,6-Diaminoheptanedioate <=> ADP + Orthophosphate + UDP-N-acetylmuramoyl-L-alanyl-gamma-D-glutamyl-meso-2,6-diaminopimelate (R02788, EC 6.3.2.13). Catalysed by UDP-N-acetylmuramoyl-L-alanyl-D-glutamate--2,6-diaminopimelate ligase: AKL17_2830.
* UDP-N-acetylmuramoyl-L-alanyl-gamma-D-glutamyl-meso-2,6-diaminopimelate => UDP-N-acetylmuramoyl-L-alanyl-D-glutamyl-6-carboxy-L-lysyl-D-alanyl-D-alanine. ATP + UDP-N-acetylmuramoyl-L-alanyl-gamma-D-glutamyl-meso-2,6-diaminopimelate + D-Alanyl-D-alanine <=> ADP + Orthophosphate + UDP-N-acetylmuramoyl-L-alanyl-D-glutamyl-6-carboxy-L-lysyl-D-alanyl-D-alanine (R04617, EC 6.3.2.10). Catalysed by UDP-N-acetylmuramoyl-tripeptide--D-alanyl-D-alanine ligase: AKL17_2829.
* L-Homoserine <=> L-Aspartate 4-semialdehyde. L-Homoserine + NAD+ <=> L-Aspartate 4-semialdehyde + NADH + H+ (R01773, EC 1.1.1.3). Catalysed by homoserine dehydrogenase: AKL17_2752.
* L-Homoserine <=> L-Aspartate 4-semialdehyde. L-Homoserine + NADP+ <=> L-Aspartate 4-semialdehyde + NADPH + H+ (R01775, EC 1.1.1.3). Catalysed by homoserine dehydrogenase: AKL17_2752.

This pathway is Lysine biosynthesis - Frigidibacter mobilis.
KEGG pathway daa00300
Class: Metabolism > Amino acid metabolism

[Modules complete in this genome]
* Lysine biosynthesis, succinyl-DAP pathway, aspartate => lysine (M00016)
